EMBL GEMs Desulfomicrobium escambiense DSM 10707: NAD Metabolism
Organism: Desulfomicrobium escambiense DSM 10707
6 reactions and 3 genes.
The model file names no subsystems; reactions are grouped by the subsystem or pathway that their identifiers have in BiGG, VMH, KEGG or MetaCyc, so a group may be only a fragment of its pathway.

- ATP + Deamino-NAD+ + L-Glutamine + H2O -> AMP + L-Glutamate + H+ + NAD+ + Diphosphate in the cytosol. Nicotinate-mononucleotide adenylyltransferase (EC 6.3.5.1), encoded by WP_028577668.1.
- H2O + NMN -> Phosphate + N Ribosylnicotinamide C11H15N2O5 in the cytosol. Nicotinamide ribonucleotide phosphohydrolase (EC 3.1.3.5), encoded by WP_028577104.1.
- Phosphate + N Ribosylnicotinamide C11H15N2O5 <-> H+ + Nicotinamide + Alpha-D-Ribose 1-phosphate in the cytosol. Purine nucleoside phosphorylase (EC 2.4.2.1), encoded by WP_028577002.1.
- H+ + Nicotinate + Alpha-D-Ribose 1-phosphate -> Phosphate + Nicotinate D-ribonucleoside in the cytosol. Nucleotide phosphatase (EC 2.4.2.1), encoded by WP_028577002.1.
- ATP + Nicotinate D-ribonucleoside -> ADP + H+ + Nicotinate D-ribonucleotide in the cytosol. Nicotinate D-ribonucleotide synthase (ATP) (EC 2.7.1.173), no gene assigned.
- H2O + Nicotinate D-ribonucleotide -> Phosphate + Nicotinate D-ribonucleoside in the cytosol. 5'-nucleotidase (EC 3.1.3.5), encoded by WP_028577104.1.

Genes: WP_028577668.1, WP_028577104.1, WP_028577002.1